One subsystem of EMBL GEMs Enterovibrio coralii CAIM 912, a genome-scale metabolic model of Enterovibrio coralii CAIM 912: 173 reactions and 13 genes (part 2 of 2).
The model file names no subsystems; reactions are grouped by the subsystem or pathway that their identifiers have in BiGG, VMH, KEGG or MetaCyc, so a group may be only a fragment of its pathway.

86. H2s transport via diffusion (extracellular to periplasm)
   Hydrogen sulfide [extracellular space] <=> Hydrogen sulfide [periplasm]
   Genes: WP_067413974.1 or WP_067415819.1 or WP_067415837.1 or WP_067416293.1 or WP_067416606.1 or WP_067419865.1 or WP_067420164.1

87. Hydrogen transport via diffusion (extracellular to periplasm)
   H2 [extracellular space] <=> H2 [periplasm]
   Genes: WP_067410946.1 or WP_067413974.1 or WP_067415819.1 or WP_067415837.1 or WP_067416293.1 or WP_067416606.1 or WP_067419865.1 or WP_067420164.1

88. Mercury (Hg+2) transport via diffusion (extracellular to periplasm)
   Hg2+ [extracellular space] <=> Hg2+ [periplasm]
   Genes: WP_067413974.1 or WP_067415819.1 or WP_067415837.1 or WP_067416293.1 or WP_067416606.1 or WP_067419865.1 or WP_067420164.1

89. L-homoserine transport via diffusion (extracellular to periplasm)
   L-Homoserine [extracellular space] <=> L-Homoserine [periplasm]
   Genes: WP_067413974.1 or WP_067415819.1 or WP_067415837.1 or WP_067416293.1 or WP_067416606.1 or WP_067419865.1 or WP_067420164.1

90. Proton transport via diffusion (extracellular to periplasm)
   H+ [extracellular space] <=> H+ [periplasm]
   Genes: WP_067410946.1 or WP_067413974.1 or WP_067415819.1 or WP_067415837.1 or WP_067416293.1 or WP_067416606.1 or WP_067419865.1 or WP_067420164.1

91. Hexanoate transport via diffusion (extracellular to periplasm)
   Hexanoate (n-C6:0) [extracellular space] <=> Hexanoate (n-C6:0) [periplasm]
   Genes: WP_067413974.1 or WP_067415819.1 or WP_067415837.1 or WP_067416293.1 or WP_067416606.1 or WP_067419865.1 or WP_067420164.1

92. Hypoxanthine transport via diffusion (extracellular to periplasm)
   Hypoxanthine [extracellular space] <=> Hypoxanthine [periplasm]
   Genes: WP_067410946.1 or WP_067413974.1 or WP_067415819.1 or WP_067415837.1 or WP_067416293.1 or WP_067416606.1 or WP_067419865.1 or WP_067420164.1

93. Citrate transport via diffusion extracellular to periplasm
   Isocitrate [extracellular space] <=> Isocitrate [periplasm]
   Genes: WP_067413974.1 or WP_067414019.1 or WP_067415819.1 or WP_067415837.1 or WP_067416293.1 or WP_067416606.1 or WP_067419865.1 or WP_067420164.1

94. L-idonate transport via diffusion (extracellular to periplasm)
   L-Idonate [extracellular space] <=> L-Idonate [periplasm]
   Genes: WP_067413974.1 or WP_067415819.1 or WP_067415837.1 or WP_067416293.1 or WP_067416606.1 or WP_067419865.1 or WP_067420164.1

95. L-isoleucine transport via diffusion (extracellular to periplasm)
   L-Isoleucine [extracellular space] <=> L-Isoleucine [periplasm]
   Genes: WP_067410946.1 or WP_067413974.1 or WP_067415819.1 or WP_067415837.1 or WP_067416293.1 or WP_067416606.1 or WP_067419865.1 or WP_067420164.1

96. Indole transport via diffusion (extracellular to periplasm)
   Indole [extracellular space] <=> Indole [periplasm]
   Genes: WP_067413974.1 or WP_067415819.1 or WP_067415837.1 or WP_067416293.1 or WP_067416606.1 or WP_067419865.1 or WP_067420164.1

97. Inositol transport via diffusion (extracellular to periplasm)
   Myo-Inositol [extracellular space] <=> Myo-Inositol [periplasm]
   Genes: WP_067413974.1 or WP_067415819.1 or WP_067415837.1 or WP_067416293.1 or WP_067416606.1 or WP_067419865.1 or WP_067420164.1

98. Isethionate transport via diffusion (extracellular to periplasm)
   Isethionic acid [extracellular space] <=> Isethionic acid [periplasm]
   Genes: WP_067410946.1 or WP_067413974.1 or WP_067415819.1 or WP_067415837.1 or WP_067416293.1 or WP_067416606.1 or WP_067419865.1 or WP_067420164.1

99. Potassium transport via diffusion (extracellular to periplasm)
   Potassium [extracellular space] <=> Potassium [periplasm]
   Genes: WP_067410946.1 or WP_067413974.1 or WP_067415819.1 or WP_067415837.1 or WP_067416293.1 or WP_067416606.1 or WP_067419865.1 or WP_067420164.1

100. L-alanyl-D-glutamate transport via diffusion (extracellular to periplasm)
   L-alanine-D-glutamate [extracellular space] <=> L-alanine-D-glutamate [periplasm]
   Genes: WP_067413974.1 or WP_067415819.1 or WP_067415837.1 or WP_067416293.1 or WP_067416606.1 or WP_067419865.1 or WP_067420164.1

101. L-alanyl-L-glutamate transport via diffusion (extracellular to periplasm)
   L-alanine-L-glutamate [extracellular space] <=> L-alanine-L-glutamate [periplasm]
   Genes: WP_067413974.1 or WP_067415819.1 or WP_067415837.1 or WP_067416293.1 or WP_067416606.1 or WP_067419865.1 or WP_067420164.1

102. Lactose transport via diffusion (extracellular to periplasm)
   Lactose [extracellular space] <=> Lactose [periplasm]
   Genes: WP_067413974.1 or WP_067415819.1 or WP_067415837.1 or WP_067416293.1 or WP_067416606.1 or WP_067419865.1 or WP_067420164.1

103. L-leucine transport via diffusion (extracellular to periplasm)
   L-Leucine [extracellular space] <=> L-Leucine [periplasm]
   Genes: WP_067410946.1 or WP_067413974.1 or WP_067415819.1 or WP_067415837.1 or WP_067416293.1 or WP_067416606.1 or WP_067419865.1 or WP_067420164.1

104. L-lactate transport via diffusion (extracellular to periplasm)
   L-Lactate [extracellular space] <=> L-Lactate [periplasm]
   Genes: WP_067413974.1 or WP_067415819.1 or WP_067415837.1 or WP_067416293.1 or WP_067416606.1 or WP_067419865.1 or WP_067420164.1

105. L-lysine transport via diffusion (extracellular to periplasm)
   L-Lysine [extracellular space] <=> L-Lysine [periplasm]
   Genes: WP_067410946.1 or WP_067413974.1 or WP_067415819.1 or WP_067415837.1 or WP_067416293.1 or WP_067416606.1 or WP_067419865.1 or WP_067420164.1

106. D-Malate transport via diffusion (extracellular to periplasm)
   D-Malate [extracellular space] <=> D-Malate [periplasm]
   Genes: WP_067413974.1 or WP_067415819.1 or WP_067415837.1 or WP_067416293.1 or WP_067416606.1 or WP_067419865.1 or WP_067420164.1

107. Malate transport via diffusion (extracellular to periplasm)
   L-Malate [extracellular space] <=> L-Malate [periplasm]
   Genes: WP_067413974.1 or WP_067415819.1 or WP_067415837.1 or WP_067416293.1 or WP_067416606.1 or WP_067419865.1 or WP_067420164.1

108. 2-O-alpha-mannosyl-D-glycerate transport via diffusion (extracellular to periplasm)
   2(alpha-D-Mannosyl)-D-glycerate [extracellular space] <=> 2(alpha-D-Mannosyl)-D-glycerate [periplasm]
   Genes: WP_067413974.1 or WP_067415819.1 or WP_067415837.1 or WP_067416293.1 or WP_067416606.1 or WP_067419865.1 or WP_067420164.1

109. Melibiose transport via diffusion (extracellular to periplasm)
   Melibiose [extracellular space] <=> Melibiose [periplasm]
   Genes: WP_067413974.1 or WP_067415819.1 or WP_067415837.1 or WP_067416293.1 or WP_067416606.1 or WP_067419865.1 or WP_067420164.1

110. Methanol transport via diffusion (extracellular to periplasm)
   Methanol [extracellular space] <=> Methanol [periplasm]
   Genes: WP_067410946.1 or WP_067413974.1 or WP_067415819.1 or WP_067415837.1 or WP_067416293.1 or WP_067416606.1 or WP_067419865.1 or WP_067420164.1

111. L-methionine transport via diffusion (extracellular to periplasm)
   L-Methionine [extracellular space] <=> L-Methionine [periplasm]
   Genes: WP_067413974.1 or WP_067415819.1 or WP_067415837.1 or WP_067416293.1 or WP_067416606.1 or WP_067419865.1 or WP_067420164.1

112. Magnesium (Mg+2) transport via diffusion (extracellular to periplasm)
   Magnesium [extracellular space] <=> Magnesium [periplasm]
   Genes: WP_067410946.1 or WP_067413974.1 or WP_067415819.1 or WP_067415837.1 or WP_067416293.1 or WP_067416606.1 or WP_067419865.1 or WP_067420164.1

113. Minocycline transport via diffusion (extracellular to periplasm)
   Minocycline [extracellular space] <=> Minocycline [periplasm]
   Genes: WP_067413974.1 or WP_067415819.1 or WP_067415837.1 or WP_067416293.1 or WP_067416606.1 or WP_067419865.1 or WP_067420164.1

114. Mannitol transport via diffusion (extracellular to periplasm)
   D-Mannitol [extracellular space] <=> D-Mannitol [periplasm]
   Genes: WP_067413974.1 or WP_067415819.1 or WP_067415837.1 or WP_067416293.1 or WP_067416606.1 or WP_067419865.1 or WP_067420164.1

115. Manganese (Mn+2) transport via diffusion (extracellular to periplasm)
   Mn2+ [extracellular space] <=> Mn2+ [periplasm]
   Genes: WP_067410946.1 or WP_067413974.1 or WP_067415819.1 or WP_067415837.1 or WP_067416293.1 or WP_067416606.1 or WP_067419865.1 or WP_067420164.1

116. Molybdate transport via diffusion (extracellular to periplasm)
   Molybdate [extracellular space] <=> Molybdate [periplasm]
   Genes: WP_067410946.1 or WP_067413974.1 or WP_067415819.1 or WP_067415837.1 or WP_067416293.1 or WP_067416606.1 or WP_067419865.1 or WP_067420164.1

117. Methanesulfonate transport via diffusion (extracellular to periplasm)
   Methanesulfonate [extracellular space] <=> Methanesulfonate [periplasm]
   Genes: WP_067410946.1 or WP_067413974.1 or WP_067415819.1 or WP_067415837.1 or WP_067416293.1 or WP_067416606.1 or WP_067419865.1 or WP_067420164.1

118. Nitrious oxide transport via diffusion (extracellular to periplasm)
   Nitrous oxide [extracellular space] <=> Nitrous oxide [periplasm]
   Genes: WP_067413974.1 or WP_067415819.1 or WP_067415837.1 or WP_067416293.1 or WP_067416606.1 or WP_067419865.1 or WP_067420164.1

119. Nicotinic acid transport via diffusion (extracellular to periplasm)
   Nicotinate [extracellular space] <=> Nicotinate [periplasm]
   Genes: WP_067413974.1 or WP_067415819.1 or WP_067415837.1 or WP_067416293.1 or WP_067416606.1 or WP_067419865.1 or WP_067420164.1

120. Sodium transport via diffusion (extracellular to periplasm)
   Sodium [extracellular space] <=> Sodium [periplasm]
   Genes: WP_067410946.1 or WP_067413974.1 or WP_067415819.1 or WP_067415837.1 or WP_067416293.1 or WP_067416606.1 or WP_067419865.1 or WP_067420164.1

121. Ammonia transport via diffusion (extracellular to periplasm)
   Ammonium [extracellular space] <=> Ammonium [periplasm]
   Genes: WP_067410946.1 or WP_067413974.1 or WP_067415819.1 or WP_067415837.1 or WP_067416293.1 or WP_067416606.1 or WP_067419865.1 or WP_067420164.1 (can also be spontaneous)

122. Nickel transport via diffusion (extracellular to periplasm)
   Nickel [extracellular space] <=> Nickel [periplasm]
   Genes: WP_067410946.1 or WP_067413974.1 or WP_067415819.1 or WP_067415837.1 or WP_067416293.1 or WP_067416606.1 or WP_067419865.1 or WP_067420164.1

123. NMN transport via diffusion (extracellular to periplasm)
   NMN [extracellular space] <=> NMN [periplasm]
   Genes: WP_067413974.1 or WP_067415819.1 or WP_067415837.1 or WP_067416293.1 or WP_067416606.1 or WP_067419865.1 or WP_067420164.1

124. Nitrite transport via diffusion (extracellular to periplasm)
   Nitrite [extracellular space] <=> Nitrite [periplasm]
   Genes: WP_067410946.1 or WP_067413974.1 or WP_067415819.1 or WP_067415837.1 or WP_067416293.1 or WP_067416606.1 or WP_067419865.1 or WP_067420164.1

125. Nitrate transport via diffusion (extracellular to periplasm)
   Nitrate [extracellular space] <=> Nitrate [periplasm]
   Genes: WP_067410946.1 or WP_067413974.1 or WP_067415819.1 or WP_067415837.1 or WP_067416293.1 or WP_067416606.1 or WP_067419865.1 or WP_067420164.1

126. Nitric oxide transport via diffusion (extracellular to periplasm)
   Nitric oxide [extracellular space] <=> Nitric oxide [periplasm]
   Genes: WP_067413974.1 or WP_067415819.1 or WP_067415837.1 or WP_067416293.1 or WP_067416606.1 or WP_067419865.1 or WP_067420164.1

127. Oxygen transport via diffusion (extracellular to periplasm)
   O2 [extracellular space] <=> O2 [periplasm]
   Genes: WP_067413974.1 or WP_067415819.1 or WP_067415837.1 or WP_067416293.1 or WP_067416606.1 or WP_067419865.1 or WP_067420164.1

128. Oxaloacetate transport via diffusion extracellular to periplasm, EC 5.3.2.2
   Oxaloacetate [extracellular space] <=> Oxaloacetate [periplasm]
   Genes: WP_067413974.1 or WP_067414019.1 or WP_067415819.1 or WP_067415837.1 or WP_067416293.1 or WP_067416606.1 or WP_067419865.1 or WP_067420164.1

129. Octanoate transport via diffusion (extracellular to periplasm)
   Octanoate (n-C8:0) [extracellular space] <=> Octanoate (n-C8:0) [periplasm]
   Genes: WP_067413974.1 or WP_067415819.1 or WP_067415837.1 or WP_067416293.1 or WP_067416606.1 or WP_067419865.1 or WP_067420164.1

130. Ornithine transport via diffusion (extracellular to periplasm)
   Ornithine [extracellular space] <=> Ornithine [periplasm]
   Genes: WP_067413974.1 or WP_067415819.1 or WP_067415837.1 or WP_067416293.1 or WP_067416606.1 or WP_067419865.1 or WP_067420164.1

131. Phenethylacetaldehyde transport via diffusion (extracellular to periplasm)
   Phenylacetaldehyde [extracellular space] <=> Phenylacetaldehyde [periplasm]
   Genes: WP_067413974.1 or WP_067415819.1 or WP_067415837.1 or WP_067416293.1 or WP_067416606.1 or WP_067419865.1 or WP_067420164.1

132. Phosphate transport via diffusion (extracellular to periplasm)
   Phosphate [extracellular space] <=> Phosphate [periplasm]
   Genes: WP_067410946.1 or WP_067413974.1 or WP_067415819.1 or WP_067415837.1 or WP_067416293.1 or WP_067416606.1 or WP_067419865.1 or WP_067420164.1

133. Pantothenate transport via diffusion (extracellular to periplasm)
   (R)-Pantothenate [extracellular space] <=> (R)-Pantothenate [periplasm]
   Genes: WP_067413974.1 or WP_067415819.1 or WP_067415837.1 or WP_067416293.1 or WP_067416606.1 or WP_067419865.1 or WP_067420164.1

134. Propanal transport via diffusion (extracellular to periplasm)
   Propanal [extracellular space] <=> Propanal [periplasm]
   Genes: WP_067413974.1 or WP_067415819.1 or WP_067415837.1 or WP_067416293.1 or WP_067416606.1 or WP_067419865.1 or WP_067420164.1

135. Propionate transport via diffusion
   Propionate (n-C3:0) [extracellular space] <=> Propionate (n-C3:0) [periplasm]
   Genes: WP_067410946.1 or WP_067413974.1 or WP_067415819.1 or WP_067415837.1 or WP_067416293.1 or WP_067416606.1 or WP_067419865.1 or WP_067420164.1

136. 3-phenylpropionate transport via diffusion (extracellular to periplasm)
   Phenylpropanoate [extracellular space] <=> Phenylpropanoate [periplasm]
   Genes: WP_067413974.1 or WP_067415819.1 or WP_067415837.1 or WP_067416293.1 or WP_067416606.1 or WP_067419865.1 or WP_067420164.1

137. L-Prolinylglycine transport via diffusion (extracellular to periplasm)
   L-Prolinylglycine [extracellular space] <=> L-Prolinylglycine [periplasm]
   Genes: WP_067413974.1 or WP_067415819.1 or WP_067415837.1 or WP_067416293.1 or WP_067416606.1 or WP_067419865.1 or WP_067420164.1

138. L-proline transport via diffusion (extracellular to periplasm)
   L-Proline [extracellular space] <=> L-Proline [periplasm]
   Genes: WP_067413974.1 or WP_067415819.1 or WP_067415837.1 or WP_067416293.1 or WP_067416606.1 or WP_067419865.1 or WP_067420164.1

139. Putrescine transport via diffusion (extracellular to periplasm)
   Putrescine [extracellular space] <=> Putrescine [periplasm]
   Genes: WP_067413974.1 or WP_067415819.1 or WP_067415837.1 or WP_067416293.1 or WP_067416606.1 or WP_067419865.1 or WP_067420164.1

140. Pyruvate transport via diffusion (extracellular to periplasm)
   Pyruvate [extracellular space] <=> Pyruvate [periplasm]
   Genes: WP_067410946.1 or WP_067413974.1 or WP_067415819.1 or WP_067415837.1 or WP_067416293.1 or WP_067416606.1 or WP_067419865.1 or WP_067420164.1

141. Quinate transport via diffusion (extracellular to periplasm)
   Quinate [extracellular space] <=> Quinate [periplasm]
   Genes: WP_067413974.1 or WP_067415819.1 or WP_067415837.1 or WP_067416293.1 or WP_067416606.1 or WP_067419865.1 or WP_067420164.1

142. Raffinose transport transport via diffusion extracellular to periplasm
   Raffinose [extracellular space] <=> Raffinose [periplasm]
   Genes: WP_067411071.1 or WP_067413974.1 or WP_067414019.1 or WP_067415819.1 or WP_067415837.1 or WP_067416293.1 or WP_067416606.1 or WP_067419865.1 or WP_067420164.1

143. L-serine transport via diffusion (extracellular to periplasm)
   L-Serine [extracellular space] <=> L-Serine [periplasm]
   Genes: WP_067413974.1 or WP_067415819.1 or WP_067415837.1 or WP_067416293.1 or WP_067416606.1 or WP_067419865.1 or WP_067420164.1

144. Sulfite transport via diffusion (extracellular to periplasm)
   Sulfite [extracellular space] <=> Sulfite [periplasm]
   Genes: WP_067410946.1 or WP_067413974.1 or WP_067415819.1 or WP_067415837.1 or WP_067416293.1 or WP_067416606.1 or WP_067419865.1 or WP_067420164.1

145. Sulfate transport via diffusion (extracellular to periplasm)
   Sulfate [extracellular space] <=> Sulfate [periplasm]
   Genes: WP_067410946.1 or WP_067413974.1 or WP_067415819.1 or WP_067415837.1 or WP_067416293.1 or WP_067416606.1 or WP_067419865.1 or WP_067420164.1

146. Spermidine transport via diffusion (extracellular to periplasm)
   Spermidine [extracellular space] <=> Spermidine [periplasm]
   Genes: WP_067413974.1 or WP_067415819.1 or WP_067415837.1 or WP_067416293.1 or WP_067416606.1 or WP_067419865.1 or WP_067420164.1

147. Succinate transport via diffusion (extracellular to periplasm)
   Succinate [extracellular space] <=> Succinate [periplasm]
   Genes: WP_067413974.1 or WP_067415819.1 or WP_067415837.1 or WP_067416293.1 or WP_067416606.1 or WP_067419865.1 or WP_067420164.1

148. Sucrose transport transport via diffusion (extracellular to periplasm)
   Sucrose [extracellular space] <=> Sucrose [periplasm]
   Genes: WP_067413974.1 or WP_067415819.1 or WP_067415837.1 or WP_067416293.1 or WP_067416606.1 or WP_067419865.1 or WP_067420164.1

149. Sucrose transport via permease
   Sucrose [periplasm] => Sucrose [cytosol]
   Genes: WP_067413977.1

150. Sulfoaceate transport via diffusion (extracellular to periplasm)
   Sulfoacetate [extracellular space] <=> Sulfoacetate [periplasm]
   Genes: WP_067410946.1 or WP_067413974.1 or WP_067415819.1 or WP_067415837.1 or WP_067416293.1 or WP_067416606.1 or WP_067419865.1 or WP_067420164.1

151. D-tartrate transport via diffusion (extracellular to periplasm)
   D-tartrate [extracellular space] <=> D-tartrate [periplasm]
   Genes: WP_067413974.1 or WP_067415819.1 or WP_067415837.1 or WP_067416293.1 or WP_067416606.1 or WP_067419865.1 or WP_067420164.1

152. Tartrate transport via diffusion (extracellular to periplasm)
   L-tartrate [extracellular space] <=> L-tartrate [periplasm]
   Genes: WP_067413974.1 or WP_067415819.1 or WP_067415837.1 or WP_067416293.1 or WP_067416606.1 or WP_067419865.1 or WP_067420164.1

153. Taurine transport via diffusion (extracellular to periplasm)
   Taurine [extracellular space] <=> Taurine [periplasm]
   Genes: WP_067410946.1 or WP_067413974.1 or WP_067415819.1 or WP_067415837.1 or WP_067416293.1 or WP_067416606.1 or WP_067419865.1 or WP_067420164.1

154. Thiocyanate transport via diffusion (extracellular to periplasm)
   Thiocyanate [extracellular space] <=> Thiocyanate [periplasm]
   Genes: WP_067413974.1 or WP_067415819.1 or WP_067415837.1 or WP_067416293.1 or WP_067416606.1 or WP_067419865.1 or WP_067420164.1

155. Tetrathionate transport via diffusion extracellular to periplasm
   Tetrathionate [extracellular space] <=> Tetrathionate [periplasm]
   Genes: WP_067413974.1 or WP_067414019.1 or WP_067415819.1 or WP_067415837.1 or WP_067416293.1 or WP_067416606.1 or WP_067419865.1 or WP_067420164.1

156. Thymidine transport via diffusion (extracellular to periplasm)
   Thymidine [extracellular space] <=> Thymidine [periplasm]
   Genes: WP_067413974.1 or WP_067415819.1 or WP_067415837.1 or WP_067416293.1 or WP_067416606.1 or WP_067419865.1 or WP_067420164.1

157. Thiamine transport via diffusion (extracellular to periplasm)
   Thiamin [extracellular space] <=> Thiamin [periplasm]
   Genes: WP_067413974.1 or WP_067415819.1 or WP_067415837.1 or WP_067416293.1 or WP_067416606.1 or WP_067419865.1 or WP_067420164.1

158. L-threonine transport via diffusion (extracellular to periplasm)
   L-Threonine [extracellular space] <=> L-Threonine [periplasm]
   Genes: WP_067413974.1 or WP_067415819.1 or WP_067415837.1 or WP_067416293.1 or WP_067416606.1 or WP_067419865.1 or WP_067420164.1

159. Trimethylamine N-oxide transport via diffusion (extracellular to periplasm)
   Trimethylamine N-oxide [extracellular space] <=> Trimethylamine N-oxide [periplasm]
   Genes: WP_067413974.1 or WP_067415819.1 or WP_067415837.1 or WP_067416293.1 or WP_067416606.1 or WP_067419865.1 or WP_067420164.1

160. Trimethylamine transport via diffusion (extracellular to periplasm)
   Trimethylamine [extracellular space] <=> Trimethylamine [periplasm]
   Genes: WP_067413974.1 or WP_067415819.1 or WP_067415837.1 or WP_067416293.1 or WP_067416606.1 or WP_067419865.1 or WP_067420164.1

161. Trehalose transport via diffusion (extracellular to periplasm)
   Trehalose [extracellular space] <=> Trehalose [periplasm]
   Genes: WP_067413974.1 or WP_067415819.1 or WP_067415837.1 or WP_067416293.1 or WP_067416606.1 or WP_067419865.1 or WP_067420164.1

162. Thiosulfate transport via diffusion (extracellular to periplasm)
   Thiosulfate [extracellular space] <=> Thiosulfate [periplasm]
   Genes: WP_067410946.1 or WP_067413974.1 or WP_067415819.1 or WP_067415837.1 or WP_067416293.1 or WP_067416606.1 or WP_067419865.1 or WP_067420164.1

163. Tetracycline transport via diffusion (extracellular to periplasm)
   Tetracycline [extracellular space] <=> Tetracycline [periplasm]
   Genes: WP_067413974.1 or WP_067415819.1 or WP_067415837.1 or WP_067416293.1 or WP_067416606.1 or WP_067419865.1 or WP_067420164.1

164. Tyramine transport via diffusion (extracellular to periplasm)
   Tyramine [extracellular space] <=> Tyramine [periplasm]
   Genes: WP_067413974.1 or WP_067415819.1 or WP_067415837.1 or WP_067416293.1 or WP_067416606.1 or WP_067419865.1 or WP_067420164.1

165. L-tyrosine transport via diffusion (extracellular to periplasm)
   L-Tyrosine [extracellular space] <=> L-Tyrosine [periplasm]
   Genes: WP_067413974.1 or WP_067415819.1 or WP_067415837.1 or WP_067416293.1 or WP_067416606.1 or WP_067419865.1 or WP_067420164.1

166. UDP-N-acetyl-D-galactosamine transport via diffusion (extracellular to periplasm)
   UDP-N-acetyl-D-galactosamine [extracellular space] <=> UDP-N-acetyl-D-galactosamine [periplasm]
   Genes: WP_067413974.1 or WP_067415819.1 or WP_067415837.1 or WP_067416293.1 or WP_067416606.1 or WP_067419865.1 or WP_067420164.1

167. UMP transport via diffusion (extracellular to periplasm)
   UMP [extracellular space] <=> UMP [periplasm]
   Genes: WP_067413974.1 or WP_067415819.1 or WP_067415837.1 or WP_067416293.1 or WP_067416606.1 or WP_067419865.1 or WP_067420164.1

168. Urea transport via diffusion (extracellular to periplasm)
   Urea [extracellular space] <=> Urea [periplasm]
   Genes: WP_067413974.1 or WP_067415819.1 or WP_067415837.1 or WP_067416293.1 or WP_067416606.1 or WP_067419865.1 or WP_067420164.1

169. L-valine transport via diffusion (extracellular to periplasm)
   L-Valine [extracellular space] <=> L-Valine [periplasm]
   Genes: WP_067410946.1 or WP_067413974.1 or WP_067415819.1 or WP_067415837.1 or WP_067416293.1 or WP_067416606.1 or WP_067419865.1 or WP_067420164.1

170. Xanthine transport via diffusion (extracellular to periplasm)
   Xanthine [extracellular space] <=> Xanthine [periplasm]
   Genes: WP_067413974.1 or WP_067415819.1 or WP_067415837.1 or WP_067416293.1 or WP_067416606.1 or WP_067419865.1 or WP_067420164.1

171. Xanthosine transport via diffusion (extracellular to periplasm)
   Xanthosine [extracellular space] <=> Xanthosine [periplasm]
   Genes: WP_067413974.1 or WP_067415819.1 or WP_067415837.1 or WP_067416293.1 or WP_067416606.1 or WP_067419865.1 or WP_067420164.1

172. D-xylose transport via diffusion (extracellular to periplasm)
   D-Xylose [extracellular space] <=> D-Xylose [periplasm]
   Genes: WP_067413974.1 or WP_067415819.1 or WP_067415837.1 or WP_067416293.1 or WP_067416606.1 or WP_067419865.1 or WP_067420164.1

173. Zinc (Zn+2) transport via diffusion (extracellular to periplasm)
   Zinc [extracellular space] <=> Zinc [periplasm]
   Genes: WP_067410946.1 or WP_067413974.1 or WP_067415819.1 or WP_067415837.1 or WP_067416293.1 or WP_067416606.1 or WP_067419865.1 or WP_067420164.1

Subsystem: Transport, Outer Membrane Porin